Transport, Outer Membrane in Aquimarina agarilytica ZC1
Subsystem of EMBL GEMs Aquimarina agarilytica ZC1, a genome-scale metabolic model of Aquimarina agarilytica ZC1. It holds 13 reactions and 6 genes.
The model file names no subsystems; reactions are grouped by the subsystem or pathway that their identifiers have in BiGG, VMH, KEGG or MetaCyc, so a group may be only a fragment of its pathway.

- 3,4-Dihydroxybenzoate [extracellular space] <=> 3,4-Dihydroxybenzoate [periplasm]. 3,4DHBZt2, encoded by WP_029209497.1.
- 3-Oxoadipate [extracellular space] <=> 3-Oxoadipate [periplasm]. 3OXOADPt LPAREN ex RPAREN, no gene assigned.
- Choline sulfate [extracellular space] <=> Choline sulfate [periplasm]. CHOLS LPAREN ex RPAREN, encoded by WP_010182726.1.
- Fe(III)hydroxamate [extracellular space] + H+ [periplasm] => H+ [cytosol] + Fe(III)hydroxamate [periplasm]. Fe(III)hydroxamine transport via ton system (extracellular), no gene assigned.
- Fe-enterobactin [extracellular space] + H+ [periplasm] => H+ [cytosol] + Fe-enterobactin [periplasm]. Fe-enterobactin transport via ton system (extracellular), no gene assigned.
- Hexadecanoate (n-C16:0) [extracellular space] => Hexadecanoate (n-C16:0) [periplasm]. Hexadecanoate transport via facilitated irreversible diffusion (extracellular to periplasm), encoded by WP_010180491.1.
- 4-Hydroxyphenylacetate [extracellular space] <=> 4-Hydroxyphenylacetate [periplasm]. 4-hydroxyphenylacetate transport via diffusion (extracellular to periplasm), encoded by WP_010179121.1.
- Isobutyrate [extracellular space] <=> Isobutyrate [periplasm]. Isobutyrate transport via diffusion (extracellular to periplasm), encoded by WP_010179045.1 or WP_010181318.1.
- KDO(2)-lipid IV(A) [periplasm] => KDO(2)-lipid IV(A) [extracellular space]. KDO(2)-lipid IV A transport via vector (periplasm to extracellular), no gene assigned.
- Octadecanoate (n-C18:0) [extracellular space] => Octadecanoate (n-C18:0) [periplasm]. Octadecanoate transport via facilitated irreversible diffusion (extracellular to periplasm), encoded by WP_010180491.1.
- H+ [periplasm] + Salmochelin-S4-Fe-III [extracellular space] => H+ [cytosol] + Salmochelin-S4-Fe-III [periplasm]. Salmochelin S4 Fe III transport via ton system extracellular, no gene assigned.
- Toluene [extracellular space] <=> Toluene [periplasm]. Toluene  outer membrane porin transport, encoded by WP_010179045.1 or WP_010181318.1.
- Tetradecenoate (n-C14:1) [extracellular space] => Tetradecenoate (n-C14:1) [periplasm]. Tetradecenoate transport via facilitated irreversible diffusion (extracellular to periplasm), encoded by WP_010180491.1.